Benzoate degradation - Gordonia pseudamarae
KEGG pathway gpd00362
Organism: Gordonia pseudamarae (Prokaryotes > Bacteria > Actinomycetota > Gordonia)
Projected from a reference pathway through KEGG orthologs, so not all of it need apply to this organism.
Class: Metabolism > Xenobiotics biodegradation and metabolism

[Benzoate degradation, cyclohexanecarboxylic acid =>pimeloyl-CoA (module M00540, partly present)]
1. Cyclohexane-1-carboxylate => Cyclohexane-1-carbonyl-CoA. Cyclohexane-1-carboxylate + CoA + ATP <=> Cyclohexane-1-carbonyl-CoA + AMP + Diphosphate (R05620, EC 6.2.1.-). Catalysed by cyclohexanecarboxylate-CoA ligase: GII33_11190.
2. Cyclohexane-1-carbonyl-CoA => Cyclohex-1-ene-1-carbonyl-CoA. Cyclohexane-1-carbonyl-CoA + Acceptor <=> Cyclohex-1-ene-1-carbonyl-CoA + Reduced acceptor (R05619, EC 1.3.-.-). Catalysed by cyclohexanecarboxyl-CoA dehydrogenase: GII33_11200, GII33_19450.
3. Cyclohex-1-ene-1-carbonyl-CoA => 2-Hydroxycyclohexane-1-carbonyl-CoA. Reaction R05600. No gene is listed for this step.
4. 2-Hydroxycyclohexane-1-carbonyl-CoA => 2-Oxocyclohexane-1-carbonyl-CoA. 2-Hydroxycyclohexane-1-carbonyl-CoA + NAD+ <=> 2-Oxocyclohexane-1-carbonyl-CoA + NADH + H+ (R05582, EC 1.1.1.-). Catalysed by 2-hydroxycyclohexanecarboxyl-CoA dehydrogenase: GII33_04605, GII33_04685, GII33_11195, GII33_15135, GII33_19355.
5. 2-Oxocyclohexane-1-carbonyl-CoA => Pimeloyl-CoA. Reaction R05592. No gene is listed for this step.

[Catechol ortho-cleavage, catechol => 3-oxoadipate (module M00568, partly present)]
1. Catechol => cis,cis-Muconate. Catechol + Oxygen <=> cis,cis-Muconate (R00817, EC 1.13.11.1). Catalysed by catechol 1,2-dioxygenase: catA (GII33_02410).
2. cis,cis-Muconate <=> (S)-5-Oxo-2,5-dihydrofuran-2-acetate. Reaction R06989. No gene is listed for this step.
3. (S)-5-Oxo-2,5-dihydrofuran-2-acetate <=> 2-Oxo-2,3-dihydrofuran-5-acetate (R06990, EC 5.3.3.4). Catalysed by muconolactone D-isomerase: catC (GII33_02415).
4. 2-Oxo-2,3-dihydrofuran-5-acetate => 3-Oxoadipate. 2-Oxo-2,3-dihydrofuran-5-acetate + H2O <=> 3-Oxoadipate (R02991, EC 3.1.1.24). Catalysed by 3-oxoadipate enol-lactonase: pcaD (GII33_02390).

[Further reactions]
- Cyclohexane-1-carboxylate => trans-4-Hydroxycyclohexanecarboxylate. Cyclohexane-1-carboxylate + 2 Reduced ferredoxin + Oxygen + 2 H+ <=> trans-4-Hydroxycyclohexanecarboxylate + 2 Oxidized ferredoxin + H2O (R13327, EC 1.14.15.40). Catalysed by 3-phenylpropionate/trans-cinnamate dioxygenase ferredoxin reductase component: GII33_19700, GII33_21840; ferredoxin, 2Fe-2S: GII33_19710, GII33_21845.
- 2-Hydroxy-2,4-pentadienoate => 4-Hydroxy-2-oxopentanoate. 2-Hydroxy-2,4-pentadienoate + H2O <=> 4-Hydroxy-2-oxopentanoate (R02601, EC 4.2.1.80). Catalysed by 2-keto-4-pentenoate hydratase: GII33_03270, GII33_08530, GII33_16075.
- 4-Hydroxy-2-oxopentanoate => Acetaldehyde + Pyruvate. Acetaldehyde + Pyruvate <=> 4-Hydroxy-2-oxopentanoate (R00750, EC 4.1.3.39). Catalysed by 4-hydroxy 2-oxovalerate aldolase: dmpG (GII33_03280), dmpG (GII33_08540), dmpG (GII33_16065), dmpG (GII33_21665).
- Acetaldehyde <=> Acetyl-CoA. Acetaldehyde + CoA + NAD+ <=> Acetyl-CoA + NADH + H+ (R00228, EC 1.2.1.10). Catalysed by acetaldehyde dehydrogenase: GII33_03275, GII33_08535, GII33_16070, GII33_21670.
- 2-Hydroxymuconate <=> gamma-Oxalocrotonate (R03966, EC 5.3.2.6). Catalysed by 4-oxalocrotonate tautomerase: GII33_13080.
- 3-Oxoadipate => 3-Oxoadipyl-CoA. Succinyl-CoA + 3-Oxoadipate <=> Succinate + 3-Oxoadipyl-CoA (R02990, EC 2.8.3.6). Catalysed by 3-oxoadipate CoA-transferase, alpha subunit: GII33_02395; 3-oxoadipate CoA-transferase, beta subunit: GII33_02400.
- 3-Oxoadipyl-CoA => Succinyl-CoA + Acetyl-CoA. Succinyl-CoA + Acetyl-CoA <=> CoA + 3-Oxoadipyl-CoA (R00829, EC 2.3.1.16). Catalysed by acetyl-CoA acyltransferase: GII33_03800, GII33_03885, GII33_04090, GII33_04105, GII33_15145, GII33_16450, GII33_19365.
- 2-Carboxy-2,5-dihydro-5-oxofuran-2-acetate <=> 2-Oxo-2,3-dihydrofuran-5-acetate. 2-Carboxy-2,5-dihydro-5-oxofuran-2-acetate <=> 2-Oxo-2,3-dihydrofuran-5-acetate + CO2 (R03470, EC 4.1.1.44). Catalysed by 4-carboxymuconolactone decarboxylase: GII33_04530, GII33_05780, GII33_05795, GII33_17775.
- 4-Hydroxybenzoate <=> 3,4-Dihydroxybenzoate. 4-Hydroxybenzoate + Oxygen + NADPH + H+ <=> 3,4-Dihydroxybenzoate + NADP+ + H2O (R01298, EC 1.14.13.2). Catalysed by p-hydroxybenzoate 3-monooxygenase: GII33_11535.
- Pimeloyl-CoA => 6-Carboxyhex-2-enoyl-CoA. Pimeloyl-CoA + NAD+ <=> 6-Carboxyhex-2-enoyl-CoA + NADH + H+ (R05311, EC 1.3.1.62). Catalysed by pimeloyl-CoA dehydrogenase large subunit: GII33_02030; pimeloyl-CoA dehydrogenase small subunit: GII33_02025.
- 3-Hydroxypimeloyl-CoA => 3-Oxopimeloyl-CoA. 3-Hydroxypimeloyl-CoA + NAD+ <=> 3-Oxopimeloyl-CoA + NADH + H+ (R05305, EC 1.1.1.35). Catalysed by 3-hydroxyacyl-CoA dehydrogenase / enoyl-CoA hydratase / 3-hydroxybutyryl-CoA epimerase: GII33_01445.
- 3-Oxopimeloyl-CoA => Glutaryl-CoA. 3-Oxopimeloyl-CoA + CoA <=> Glutaryl-CoA + Acetyl-CoA (R05586, EC 2.3.1.16). Catalysed by acetyl-CoA acyltransferase: GII33_03800, GII33_03885, GII33_04090, GII33_04105, GII33_15145, GII33_16450, GII33_19365.
- Glutaryl-CoA => Crotonoyl-CoA. Glutaryl-CoA + Electron-transferring flavoprotein <=> Crotonoyl-CoA + Reduced electron-transferring flavoprotein + CO2 (R02488, EC 1.3.8.6). Catalysed by glutaryl-CoA dehydrogenase: GII33_02205, GII33_11185.
- Crotonoyl-CoA => (S)-3-Hydroxybutanoyl-CoA. (S)-3-Hydroxybutanoyl-CoA <=> Crotonoyl-CoA + H2O (R03026, EC 4.2.1.17). Catalysed by enoyl-CoA hydratase: GII33_15315, GII33_19805, GII33_21805; 3-hydroxyacyl-CoA dehydrogenase / enoyl-CoA hydratase / 3-hydroxybutyryl-CoA epimerase: GII33_01445.
- (S)-3-Hydroxybutanoyl-CoA => Acetoacetyl-CoA. (S)-3-Hydroxybutanoyl-CoA + NADP+ <=> Acetoacetyl-CoA + NADPH + H+ (R01976, EC 1.1.1.157). Catalysed by 3-hydroxybutyryl-CoA dehydrogenase: GII33_01755, GII33_12040.
- Acetoacetyl-CoA => Acetyl-CoA. 2 Acetyl-CoA <=> CoA + Acetoacetyl-CoA (R00238, EC 2.3.1.16, 2.3.1.9). Catalysed by acetyl-CoA C-acetyltransferase: GII33_03800, GII33_03885, GII33_15145, GII33_01440, GII33_02385, GII33_02810, GII33_02910, GII33_03905, GII33_04470, GII33_06460, GII33_08150, GII33_15075, GII33_15085, GII33_19880, GII33_20320; acetyl-CoA acyltransferase: GII33_03800, GII33_03885, GII33_04090, GII33_04105, GII33_15145, GII33_16450, GII33_19365.
